Organism: Saccharum spontaneum
Source: MapMan bin assignment (PLAZA 5.0)

Genes assigned to this bin (13):
Sspon.08G0006940-1P, Sspon.01G0035250-1B, Sspon.01G0030520-2D, Sspon.08G0006940-1A, Sspon.01G0017760-4D, Sspon.01G0017760-2B, Sspon.01G0030520-1A, Sspon.08G0006940-2C, Sspon.01G0017760-3C, Sspon.01G0030520-1P, Sspon.01G0062400-1D, Sspon.01G0017760-1P, Sspon.08G0006940-2P

MapMan bin: Protein modification > phosphorylation > protein serine/threonine phosphatase superfamily > PPP Fe-Zn-dependent phosphatase families > PP2A-class  phosphatase complexes > catalytic component C
Identifier: 18.4.25.1.2.5
Parent bin: Protein modification > phosphorylation > protein serine/threonine phosphatase superfamily > PPP Fe-Zn-dependent phosphatase families > PP2A-class  phosphatase complexes
